Bimuria novae-zelandiae CBS 107.79 v1.0 (Bimnz1)

Carbohydrate-active enzymes of this genome, by CAZy family (JGI protein ids).
Taxonomy ID: 1447943
Lineage: cellular organisms; Eukaryota; Opisthokonta; Fungi; Dikarya; Ascomycota; saccharomyceta; Pezizomycotina; leotiomyceta; dothideomyceta; Dothideomycetes; Pleosporomycetidae; Pleosporales; Massarineae; Didymosphaeriaceae; Bimuria; Bimuria novae-zelandiae
PMID: 32206138
Glycoside Hydrolases (GH) in 312 proteins; GlycosylTransferases (GT) in 100 proteins; Polysaccharide Lyases (PL) in 29 proteins; Carbohydrate Esterases (CE) in 44 proteins; Auxiliary Activitys (AA) in 121 proteins; Carbohydrate-Binding Modules (CBM) in 71 proteins

GH1
  486919
  158326
  591654
  48310
  560354
  31140
  494212
GH2
  446280
  653302
  538767
  505692
  557408
  53803
  531633
  582200
  548277
GH3
  586941
  567383
  569885
  518092
  542706
  466054
  201673
  536867
  589420
  545407
  526269
  487954
  580977
  579250
  563789
GH5
  592566
  538788
  548920
  565037
  592869
  596181
  556475
  481832
  471193
  453427
  533363
  550793
  456228
GH6
  493178
  446508
GH7
  466853
  603716
  662776
  462825
GH7+CBM1
  585927
  462698
GH10
  602862
  555454
GH10+CBM1
  579969
GH11
  262041
  599813
  515339
GH12
  438111
  252810
GH13
  577057
  599416
  548511
  575668
  602424
  462913
GH13+CBM20
  523879
GH13+GH133
  510108
GH13+GT5
  585904
GH15
  586174
  569371
  626501
GH15+CBM20
  290525
GH16
  409412
  7703
  524284
  577577
  466909
  388631
  588682
  604031
  477459
  530078
  564602
  561591
  458969
  506321
  188609
  551445
  529386
  368246
  589160
  553036
  558553
GH17
  204126
  582150
  599283
  561860
  593338
  602094
  523819
  80600
GH18
  479499
  584073
  529972
  582782
  582399
  654588
  663259
  563727
  458626
  531737
  321957
  649351
GH20
  453890
  102014
  520185
  544583
GH25
  549484
  83259
GH26
  477513
GH27
  589492
  487300
GH27+CBMnc
  603504
GH28
  556285
  592758
  649858
  563546
  517700
  190402
  591323
  653133
  185428
  630517
  663308
GH29
  521784
  627132
  262121
  506760
  590194
GH30
  583283
  550250
GH31
  519013
  592236
  593226
  543033
  500435
  83244
  559686
  486127
  639650
  313909
  528695
GH32
  276512
  561185
  133642
GH35
  525879
  598818
  583124
  531774
  553621
  637981
  559236
GH36
  545636
  553459
GH37
  445152
  554881
GH38
  539973
GH43
  578555
  308874
  549648
  522740
  579636
  61555
  577609
GH43+CBM35
  462795
  536343
GH43+CBM91
  490688
  591013
  601911
  12949
  279413
GH43+CBMnc
  652680
  592331
  528234
GH43+GH43
  644815
GH45
  450874
  464816
  462271
  536520
GH47
  551724
  558379
  42748
  327247
  583378
  471867
  537472
  527579
  312346
  602497
GH51
  514655
  514502
GH53
  656315
GH54+CBM42
  517863
GH55
  496012
  592923
  545327
  498649
GH62
  490975
GH63
  560208
GH64
  581773
GH65+CBMnc
  577438
GH71
  583137
  563267
  551577
GH72
  545173
  558289
  594100
  501235
GH72+CBM43
  638480
  561148
  453891
GH75
  559554
GH76
  452157
  487998
  456774
  448472
  539509
  254680
  524547
  604971
GH78
  556592
  544644
  587796
  659698
  601955
GH79
  518611
GH81
  496157
  591546
GH85
  559889
GH88
  660039
  101412
  436237
  379915
GH89
  41861
GH92
  591437
  461752
  521272
  649503
  253612
  475212
GH93
  193026
GH94
  520335
GH95
  628351
  492156
GH105
  491892
  133820
  597944
GH114
  505299
  492819
  575100
  532822
  68870
GH114+CBM1
  552326
GH115
  498131
GH125
  576190
  586410
  601435
GH128
  446319
  551713
  99467
  245212
GH131
  571406
  135454
GH132
  158938
GH135
  628662
  536734
  579347
  560584
GH146
  476162
  577641
GH152
  521983
GH154
  113458
  660042
  446926
  434107
GH184
  448583
GHnc
  496301
  505855
  328639
  225163
  465642
  503470
  566409
  435365
  474608
  576412
  526126
  484364
GT1
  475254
  439395
  549118
  556060
  529351
  582942
  660656
  600148
GT2
  646159
  656891
  559107
  551848
  61608
  566608
  501593
  653128
  501588
  458929
  588819
  501246
GT3
  540737
GT4
  142
  593297
  484870
  552087
  639358
GT8
  567003
  389086
  553172
  469334
  591741
  469842
  453663
  558519
  508373
GT15
  558117
  331956
  539686
  590032
GT20
  137576
  563057
  120620
GT21
  239923
GT22
  457494
  473921
  600071
  586189
GT24
  106258
GT25
  641028
GT31
  569347
GT32
  460905
  478892
  12769
  145308
GT33
  586269
GT34
  274408
  81794
  243691
GT35
  558778
GT39
  538544
  478493
  554585
GT41
  492923
GT48
  453727
GT50
  491321
GT57
  590919
  503141
GT58
  332460
GT59
  520321
GT62
  492028
  63111
  568991
GT66
  459370
GT69
  539558
  94219
  74232
  585691
GT76
  298671
GT90
  548569
  539098
  590333
  584903
GTnc
  602299
  479468
  560338
  543135
  565008
  501272
  461680
  520529
  303225
  540726
  592113
  154174
  553507
  542799
  505604
  580744
  255746
PL1
  491642
  441833
  644720
  531135
  603481
  447805
  588211
  602531
  572608
  456175
  559404
  630213
PL3
  487701
  516283
  657953
  184572
  592795
  589987
  579401
PL3+CBM1
  595750
PL4
  552151
  498032
  468065
  566678
  656875
PL7
  371371
PL9
  600293
PL26
  148072
PL42
  540673
CE1
  489218
  543032
  463830
  440363
CE2
  513576
CE3
  536894
  594897
  385621
CE4
  589699
  152219
  577899
CE4+CBM18
  552806
CE5
  579027
  586110
  427581
  574144
  656805
  583598
  451257
  503306
  575286
  657316
CE8
  588933
  443851
CE9
  550185
  525193
CE12
  578275
  542490
  532568
  227507
  36704
CE15
  147741
  645824
CE16
  225028
  578575
CEnc
  469886
  376569
  277071
  294399
  533148
  204356
AA1
  549077
  584871
  48462
  592535
  589772
  650742
  561100
  102735
  191023
AA2
  456395
  453989
  489393
  206152
  650602
  489931
  647025
  60920
AA3
  218787
  558220
  550254
  524984
  545931
  574268
  461339
  458925
  589453
  510468
  451457
  648367
  597965
  601180
  590497
  196872
  221779
  279114
  590223
  591840
  589525
  539722
  583422
  372980
  525727
  549065
  591594
AA4
  159141
  471118
  560681
  595914
AA5
  663633
  49727
AA6
  458059
AA7
  548320
  336609
  445008
  580670
AA8
  487689
  589149
  596255
AA8+AA12
  579013
  57937
AA8+AA3
  406878
  578754
  516309
AA9
  637645
  507287
  570610
  33891
  491382
  399588
  456295
  448456
  568251
  463828
  600780
  466377
  473182
  453583
  592484
  546712
  217896
  650441
  506034
  205702
  644791
  579137
  551025
  504928
  586520
  576699
  585385
  549699
  563168
  7680
  524246
AA9+CBM1
  464059
  547168
AA11
  576058
  51853
  585528
  293628
  579153
  450395
  546852
AA12
  540838
  534320
AA13+CBM20
  586537
AA14
  241596
AA16
  26658
  525981
  472174
  555360
AAnc
  567922
  567924
CBM1
  452259
  654683
CBM1+GH10
  553525
  590120
CBM1+GH6
  492615
CBM18
  192912
  515106
CBM18+AA7
  520134
CBM18+CBM18
  442129
CBM18+CBM18+CBM18
  550519
  30186
  550486
  453907
CBM18+CBM18+CBM18+AA5
  553397
CBM18+CE4+CBM18
  92565
CBM18+GH16
  577142
CBM18+GH18
  581249
  604846
  641101
CBM21
  21983
CBM32+CBM32+AA5
  598272
CBM35+GH26
  589012
CBM48
  220787
CBM48+GH13
  557005
CBM50
  592916
  560692
  655436
  433319
  436313
CBM50+CBM18+GH18
  655000
CBM50+CBM50
  466459
  449273
  510427
CBM50+CBM50+CBM18+GH18
  590764
CBM50+CBM50+CBM50
  533807
CBM50+CBM50+CBM50+CBM50
  549547
CBM50+CBM50+GH18
  651112
CBM63
  584416
CBM87+CE18
  584283
  464005
CBMnc
  602010
  531675